L-phenylalanine degradation in Sphingobium wenxiniae LL03

Class: Amino-acid degradation. Proteins placed by automatic annotation (unreviewed entries).

Sub-pathway: acetoacetate and fumarate from L-phenylalanine
Step 1 of 6: phenylalanine 4-monooxygenase (EC 1.14.16.1). Genes: L485_07585 (T0HXW1)
  (6R)-L-erythro-5,6,7,8-tetrahydrobiopterin + L-phenylalanine + O2 = (4aS,6R)-4a-hydroxy-L-erythro-5,6,7,8-tetrahydrobiopterin + L-tyrosine [RHEA:20273]

Not placed at a step:
Other members. Genes: L485_08040 (T0HT18)
